Phosphatidylethanolamine biosynthesis in Lophium mytilinum

Class: Phospholipid metabolism. Proteins placed by automatic annotation (unreviewed entries).

Sub-pathway: phosphatidylethanolamine from CDP-diacylglycerol
Step 1 of 2: CDP-diacylglycerol--serine O-phosphatidyltransferase (EC 2.7.8.8). Genes: BU16DRAFT_523580 (A0A6A6RAR2)
  a CDP-1,2-diacyl-sn-glycerol + L-serine = a 1,2-diacyl-sn-glycero-3-phospho-L-serine + CMP + H(+) [RHEA:16913]
Step 2 of 2: phosphatidylserine decarboxylase (EC 4.1.1.65). Genes: PSD2 (BU16DRAFT_161964, A0A6A6QB07), PSD1 (BU16DRAFT_491589, A0A6A6QIC2)
  a 1,2-diacyl-sn-glycero-3-phospho-L-serine + H(+) = a 1,2-diacyl-sn-glycero-3-phosphoethanolamine + CO2 [RHEA:20828]

Not placed at a step:
Other members. Genes: BU16DRAFT_566138 (A0A6A6QID8)
